L-phenylalanine degradation in Glycine max

Class: Amino-acid degradation. Proteins placed by automatic annotation (unreviewed entries).

Sub-pathway: acetoacetate and fumarate from L-phenylalanine
Step 4 of 6: homogentisate 1,2-dioxygenase (EC 1.13.11.5). Genes: HGO1 (I1LSW3)
  homogentisate + O2 = 4-maleylacetoacetate + H(+) [RHEA:15449]
Step 6 of 6: fumarylacetoacetase (EC 3.7.1.2). Genes: C6TGR8, C6THZ4, LOC100817986 (I1KZY9), LOC100812790 (I1MFN0), GLYMA_03G084900 (A0A0R0KGV0)
  4-fumarylacetoacetate + H2O = acetoacetate + fumarate + H(+) [RHEA:10244]

Not placed at a step:
Other members. Genes: C6T254, GLYMA_06G233800 (I1KDN8), GLYMA_06G234200 (I1KDP2)
